1-deoxy-D-xylulose 5-phosphate biosynthesis in Mesobacillus foraminis

Class: Metabolic intermediate biosynthesis. Proteins placed by automatic annotation (unreviewed entries).

Sub-pathway: 1-deoxy-D-xylulose 5-phosphate from D-glyceraldehyde 3-phosphate and pyruvate
Step 1 of 1: 1-deoxy-D-xylulose-5-phosphate synthase (EC 2.2.1.7). Genes: dxs (EV146_10978, A0A4R2B9C1)
  D-glyceraldehyde 3-phosphate + pyruvate + H(+) = 1-deoxy-D-xylulose 5-phosphate + CO2 [RHEA:12605]
